Galactose metabolism in Segatella oulorum F0390

Class: Carbohydrate metabolism. Proteins placed by automatic annotation (unreviewed entries).

Member: UDP-glucose 4-epimerase (EC 5.1.3.2). Genes: HMPREF9431_00991 (G1WAZ0)
  UDP-alpha-D-glucose = UDP-alpha-D-galactose [RHEA:22168]
